Translation factors in Thermoleptolyngbya sichuanensis A183

Genome GCF_013177315.1 (Cyanobacteriota); 12 of 21 orthologous groups present.

- SUI1, Translation initiation factor 1 (eIF-1/SUI1) (COG0023): HPC62_RS15155 (WP_172357005.1, 126 aa)
- TufA, Translation elongation factor EF-Tu, a GTPase (COG0050): HPC62_RS19850 (WP_172358194.1, 409 aa)
- Pth, Peptidyl-tRNA hydrolase (COG0193; EC 3.1.1.29): HPC62_RS08200 (WP_172354731.1, 209 aa)
- PrfA, Protein chain release factor RF1 (COG0216): HPC62_RS21305 (WP_172358423.1, 363 aa)
- Efp, Translation elongation factor P (EF-P)/translation initiation factor 5A (eIF-5A) (COG0231): HPC62_RS01550 (WP_068510736.1, 187 aa)
- Tsf, Translation elongation factor EF-Ts (COG0264): HPC62_RS22385 (WP_172358593.1, 261 aa)
- InfC, Translation initiation factor IF-3 (COG0290): HPC62_RS20040 (WP_068507522.1, 177 aa)
- InfA, Translation initiation factor IF-1 (COG0361): HPC62_RS21355 (WP_058881950.1, 75 aa)
- FusA, Translation elongation factor EF-G, a GTPase (COG0480): HPC62_RS11025 (WP_172355625.1, 679 aa), HPC62_RS19855 (WP_172358195.1, 706 aa)
- InfB, Translation initiation factor IF-2, a GTPase (COG0532): HPC62_RS21250 (WP_172358413.1, 1034 aa)
- PrfB, Protein chain release factor PrfB (COG1186): HPC62_RS03430 (WP_172358760.1, 373 aa)
- PrfC, Peptide chain release factor RF-3 (COG4108): HPC62_RS18905 (WP_172358062.1, 542 aa)
Not found in this genome: SUI2 (COG1093), GCD2 (COG1184), eRF1 (COG1503), GCD7 (COG1601), TIF6 (COG1976), EFB1 (COG2092), SelB (COG3276), TEF1 (COG5256), GCD11 (COG5257)
